Starch and sucrose metabolism - Marinilongibacter aquaticus
KEGG pathway maqa00500
Organism: Marinilongibacter aquaticus (Prokaryotes > Bacteria > Bacteroidota > Marinilongibacter)
The steps and any description are KEGG's general ones. This genome's genes are matched to them by orthology.
Only part of this genome's gene assignments is listed here.
Class: Metabolism > Carbohydrate metabolism

[Reactions]
* Amylose <=> Starch (R02110, EC 2.4.1.18). Catalysed by 1,4-alpha-glucan branching enzyme: glgB (LAG90_03610).
* D-Glucose => D-Glucose 6-phosphate. ATP + D-Glucose <=> ADP + D-Glucose 6-phosphate (R00299, EC 2.7.1.2). Catalysed by glucokinase: LAG90_11195.
* alpha,alpha-Trehalose => D-Glucose. alpha,alpha-Trehalose + H2O <=> 2 D-Glucose (R00010, EC 3.2.1.28). Catalysed by alpha,alpha-trehalase: treF (LAG90_12875).
* beta-D-Glucose 1-phosphate <=> D-Glucose 6-phosphate (R11310, EC 5.4.2.6). Catalysed by beta-phosphoglucomutase: pgmB (LAG90_01035).
* D-Glucose 6-phosphate <=> D-Fructose 6-phosphate (R00771, EC 5.3.1.9). Catalysed by glucose-6-phosphate isomerase: pgi (LAG90_00880).
